Organism: Brassica oleracea
Source: PlantRegMap
Method: promoter motif matches that lie in conserved elements or pass the FunTFBS conservation filter

Targets with a functional binding site (FunTFBS) (10):
LOC106306254, LOC106292688, LOC106326771, LOC106321105, LOC106302707, LOC106339072, LOC106323407, TRNAL-AAG, LOC106325597, LOC106295951

Targets with a motif in a conserved element (173):
LOC106298414, LOC106314443, LOC106298237, LOC106315307, LOC106327801, LOC106292507, LOC106317645, LOC106326091, LOC106316419, LOC106324361, LOC106305277, LOC106333143, LOC106342609, LOC106313960, LOC106327418, LOC106292499, LOC106293176, LOC106297772, LOC106311614, LOC106304861, LOC106320791, LOC106311357, LOC106295957, LOC106313658, LOC106310764,
LOC106308005, LOC106300062, LOC106301584, LOC106296726, LOC106312152, LOC106319950, LOC106313331, LOC106300541, LOC106327932, LOC106316750, LOC106306723, trnM, LOC106319110, LOC106336158, LOC106328940, LOC106304017, LOC106343624, LOC106310058, LOC106306840, LOC106325380, LOC106292518, LOC106306467, LOC106335881, LOC106307686, LOC106335558,
LOC106319690, LOC106315674, LOC106309599, LOC106302538, LOC106341479, LOC106292369, LOC106311481, LOC106341894, LOC106318425, LOC106305918, LOC106332144, LOC106309576, LOC106319194, LOC106329563, LOC106295198, LOC106311308, LOC106335653, LOC106341971, LOC106294932, LOC106322551, LOC106307399, LOC106323169, LOC106324940, TRNAT-UGU, LOC106292900,
LOC106342266, LOC106312083, LOC106319186, LOC106335691, LOC106344210, LOC106335731, LOC106337603, LOC106317636, LOC106344654, TRNAG-CCC, LOC106302488, LOC106302644, LOC106335269, LOC106299111, LOC106342068, LOC106329656, LOC106296566, LOC106335018, LOC106296679, LOC106308232, LOC106343148, LOC106307841, LOC106342500, LOC106307186, LOC106295168,
LOC106336144, LOC106342085, LOC106333744, LOC106334955, LOC106298155, LOC106292432, LOC106334452, LOC106330144, LOC106296080, LOC106312448, LOC106324526, LOC106301467, LOC106328401, LOC106312191, LOC106305118, LOC106311884, LOC106301237, LOC106296837, LOC106309161, LOC106333935, LOC106306628, LOC106323895, TRNAR-UCG, LOC106332245, LOC106317875,
LOC106301989, LOC106320980, LOC106316344, LOC106301244, LOC106307223, LOC106342295, LOC106336776, LOC106334003, LOC106342710, LOC106326618, LOC106325115, LOC106300609, LOC106296652, LOC106317881, LOC106295061, LOC106325493, LOC106299946, LOC106339462, LOC106329667, LOC106301659, LOC106300414, LOC106305385, LOC106308899, LOC106326076, LOC106328467,
LOC106340539, LOC106313700, LOC106340122, LOC106333670, LOC106337527, LOC106328514, LOC106325572, LOC106309381, LOC106304366, LOC106342392, LOC106343983, LOC106301349, LOC106322946, LOC106343394, LOC106300527, LOC106314890, LOC106301746, LOC106312731, LOC106336573, LOC106326374, LOC106316334, LOC106323259, LOC106320835

Regulon: LOC106311554 targets
Product: cell division cycle 5-like protein
